CHPT1: predicted functional interactions
Reactome functional interaction network. Organism: Homo sapiens.

- CHPT1 has a predicted functional interaction (classifier score) with CEPT1 (0.93).